# Cyanoamino acid metabolism - Australozyma saopauloensis
KEGG pathway asau00460
Organism: Australozyma saopauloensis (Eukaryotes > Fungi > Ascomycetes > Pichiomycetes)
The steps and any description are KEGG's general ones. This genome's genes are matched to them by orthology.
Class: Metabolism > Metabolism of other amino acids

Reactions:
* L-Asparagine => L-Aspartate. L-Asparagine + H2O <=> L-Aspartate + Ammonia (R00485, EC 3.5.1.1). Catalysed by L-asparaginase: PUMCH_004283 (88175344).
* 3-Cyano-L-alanine => gamma-Glutamyl-beta-cyanoalanine. 3-Cyano-L-alanine + L-Glutamate <=> gamma-Glutamyl-beta-cyanoalanine + H2O (R03970, EC 2.3.2.2). Catalysed by gamma-glutamyltranspeptidase / glutathione hydrolase: ECM38 (88174104), CIS2 (88175234).
* 3-Aminopropiononitrile => gamma-Glutamyl-beta-aminopropiononitrile. 3-Aminopropiononitrile + L-Glutamate <=> gamma-Glutamyl-beta-aminopropiononitrile + H2O (R03971, EC 2.3.2.2). Catalysed by gamma-glutamyltranspeptidase / glutathione hydrolase: ECM38, CIS2.
* Dhurrin => (S)-4-Hydroxymandelonitrile. Dhurrin + H2O <=> (S)-4-Hydroxymandelonitrile + beta-D-Glucose (R10035, EC 3.2.1.21). Catalysed by beta-glucosidase: BGL22 (88171441).
* Glycine <=> L-Serine. 5,10-Methylenetetrahydrofolate + Glycine + H2O <=> Tetrahydrofolate + L-Serine (R00945, EC 2.1.2.1). Catalysed by glycine hydroxymethyltransferase: SHM1 (88172484), SHM2 (88172567).
* Prunasin => Mandelonitrile. Prunasin + H2O <=> Mandelonitrile + D-Glucose (R02558, EC 3.2.1.21). Catalysed by beta-glucosidase: BGL22.
* Amygdalin => Prunasin. Prunasin + D-Glucose <=> Amygdalin + H2O (R02985, EC 3.2.1.21). Catalysed by beta-glucosidase: BGL22.
* Lotaustralin => (2R)-2-Hydroxy-2-methylbutanenitrile. Lotaustralin + H2O <=> (2R)-2-Hydroxy-2-methylbutanenitrile + beta-D-Glucose (R10039, EC 3.2.1.21). Catalysed by beta-glucosidase: BGL22.
* Linamarin => Acetone cyanohydrin. Linamarin + H2O <=> Acetone cyanohydrin + beta-D-Glucose (R10040, EC 3.2.1.21). Catalysed by beta-glucosidase: BGL22.
